# Valine, leucine and isoleucine degradation - Calonectris borealis (Cory's shearwater)
KEGG pathway cbor00280
Organism: Calonectris borealis (Cory's shearwater) (Eukaryotes > Animals > Birds > other Neoaves)
Genes are placed on KEGG's reference pathway by orthology. The organism may not use every step.
Only part of this genome's gene assignments is listed here.
Class: Metabolism > Amino acid metabolism

[Leucine degradation, leucine => acetoacetate + acetyl-CoA (module M00036, complete in this genome)]
(1) L-Leucine <=> 4-Methyl-2-oxopentanoate. L-Leucine + 2-Oxoglutarate <=> 4-Methyl-2-oxopentanoate + L-Glutamate (R01090, EC 2.6.1.42). Catalysed by branched-chain amino acid aminotransferase: 142074313, 142076683, BCAT1 (142086824).
(2) 4-Methyl-2-oxopentanoate + Enzyme N6-(lipoyl)lysine => [Dihydrolipoyllysine-residue (2-methylpropanoyl)transferase] S-(3-methylbutanoyl)dihydrolipoyllysine. 4-Methyl-2-oxopentanoate + Thiamin diphosphate <=> 3-Methyl-1-hydroxybutyl-ThPP + CO2 (R07601, EC 1.2.4.4). Catalysed by 2-oxoisovalerate dehydrogenase E1 component subunit alpha: BCKDHA (142074022); 2-oxoisovalerate dehydrogenase E1 component subunit beta: BCKDHB (142080266). Then: 3-Methyl-1-hydroxybutyl-ThPP + Enzyme N6-(lipoyl)lysine <=> [Dihydrolipoyllysine-residue (2-methylpropanoyl)transferase] S-(3-methylbutanoyl)dihydrolipoyllysine + Thiamin diphosphate (R07602, EC 1.2.4.4). Catalysed by 2-oxoisovalerate dehydrogenase E1 component subunit alpha: BCKDHA; 2-oxoisovalerate dehydrogenase E1 component subunit beta: BCKDHB.
(3) [Dihydrolipoyllysine-residue (2-methylpropanoyl)transferase] S-(3-methylbutanoyl)dihydrolipoyllysine => 3-Methylbutanoyl-CoA + Enzyme N6-(dihydrolipoyl)lysine. 3-Methylbutanoyl-CoA + Enzyme N6-(dihydrolipoyl)lysine <=> CoA + [Dihydrolipoyllysine-residue (2-methylpropanoyl)transferase] S-(3-methylbutanoyl)dihydrolipoyllysine (R04097, EC 2.3.1.168). Catalysed by 2-oxoisovalerate dehydrogenase E2 component (dihydrolipoyl transacylase): DBT (142084997).
(4) Enzyme N6-(dihydrolipoyl)lysine => Enzyme N6-(lipoyl)lysine. Enzyme N6-(dihydrolipoyl)lysine + NAD+ <=> Enzyme N6-(lipoyl)lysine + NADH + H+ (R07618, EC 1.8.1.4). Catalysed by dihydrolipoyl dehydrogenase: DLD (142080405).
(5) From the product of step 3: 3-Methylbutanoyl-CoA => 3-Methylcrotonyl-CoA. 3-Methylbutanoyl-CoA + FAD <=> 3-Methylcrotonyl-CoA + FADH2 (R04095, EC 1.3.8.4, 1.3.8.7). Catalysed by acyl-CoA dehydrogenase: 142076356, ACADM (142084666); isovaleryl-CoA dehydrogenase: IVD (142088364).
(6) 3-Methylcrotonyl-CoA => 3-Methylglutaconyl-CoA. ATP + 3-Methylcrotonyl-CoA + HCO3- <=> ADP + Orthophosphate + 3-Methylglutaconyl-CoA (R04138, EC 6.4.1.4). Catalysed by 3-methylcrotonyl-CoA carboxylase alpha subunit: MCCC1 (142085412); 3-methylcrotonyl-CoA carboxylase beta subunit: MCCC2 (142075816), 142084683.
(7) 3-Methylglutaconyl-CoA <=> (S)-3-Hydroxy-3-methylglutaryl-CoA. (S)-3-Hydroxy-3-methylglutaryl-CoA <=> 3-Methylglutaconyl-CoA + H2O (R02085, EC 4.2.1.18). Catalysed by methylglutaconyl-CoA hydratase: AUH (142075681).
(8) (S)-3-Hydroxy-3-methylglutaryl-CoA => Acetoacetate. (S)-3-Hydroxy-3-methylglutaryl-CoA <=> Acetyl-CoA + Acetoacetate (R01360, EC 4.1.3.4). Catalysed by hydroxymethylglutaryl-CoA lyase: HMGCLL1 (142081328), HMGCL (142092841).

[Propanoyl-CoA metabolism, propanoyl-CoA => succinyl-CoA (module M00741, complete in this genome)]
(1) Propanoyl-CoA => (S)-Methylmalonyl-CoA. ATP + Propanoyl-CoA + HCO3- <=> ADP + Orthophosphate + (S)-Methylmalonyl-CoA (R01859, EC 6.4.1.3). Catalysed by propionyl-CoA carboxylase alpha subunit: PCCA (142075821); propionyl-CoA carboxylase beta subunit: PCCB (142085729).
(2) (S)-Methylmalonyl-CoA <=> (R)-Methylmalonyl-CoA. (R)-Methylmalonyl-CoA <=> (S)-Methylmalonyl-CoA (R02765, EC 5.1.99.1). Catalysed by methylmalonyl-CoA/ethylmalonyl-CoA epimerase: MCEE (142086791).
(3) (R)-Methylmalonyl-CoA <=> Succinyl-CoA (R00833, EC 5.4.99.2). Catalysed by methylmalonyl-CoA mutase: MMUT (142080063).

[Further reactions]
- 3-Methyl-2-oxobutanoic acid + Thiamin diphosphate => 2-Methyl-1-hydroxypropyl-ThPP. 3-Methyl-2-oxobutanoic acid + Thiamin diphosphate <=> 2-Methyl-1-hydroxypropyl-ThPP + CO2 (R07599, EC 1.2.4.4). Catalysed by 2-oxoisovalerate dehydrogenase E1 component subunit alpha: BCKDHA; 2-oxoisovalerate dehydrogenase E1 component subunit beta: BCKDHB.
- 2-Methyl-1-hydroxypropyl-ThPP + Enzyme N6-(lipoyl)lysine <=> [Dihydrolipoyllysine-residue (2-methylpropanoyl)transferase] S-(2-methylpropanoyl)dihydrolipoyllysine + Thiamin diphosphate (R07600, EC 1.2.4.4). Catalysed by 2-oxoisovalerate dehydrogenase E1 component subunit alpha: BCKDHA; 2-oxoisovalerate dehydrogenase E1 component subunit beta: BCKDHB.
- (S)-3-Methyl-2-oxopentanoic acid + Thiamin diphosphate => 2-Methyl-1-hydroxybutyl-ThPP. (S)-3-Methyl-2-oxopentanoic acid + Thiamin diphosphate <=> 2-Methyl-1-hydroxybutyl-ThPP + CO2 (R07603, EC 1.2.4.4). Catalysed by 2-oxoisovalerate dehydrogenase E1 component subunit alpha: BCKDHA; 2-oxoisovalerate dehydrogenase E1 component subunit beta: BCKDHB.
- Enzyme N6-(lipoyl)lysine + 2-Methyl-1-hydroxybutyl-ThPP => [Dihydrolipoyllysine-residue (2-methylpropanoyl)transferase] S-(2-methylbutanoyl)dihydrolipoyllysine + Thiamin diphosphate. 2-Methyl-1-hydroxybutyl-ThPP + Enzyme N6-(lipoyl)lysine <=> [Dihydrolipoyllysine-residue (2-methylpropanoyl)transferase] S-(2-methylbutanoyl)dihydrolipoyllysine + Thiamin diphosphate (R07604, EC 1.2.4.4). Catalysed by 2-oxoisovalerate dehydrogenase E1 component subunit alpha: BCKDHA; 2-oxoisovalerate dehydrogenase E1 component subunit beta: BCKDHB.
- [Dihydrolipoyllysine-residue (2-methylpropanoyl)transferase] S-(2-methylbutanoyl)dihydrolipoyllysine => (S)-2-Methylbutanoyl-CoA + Enzyme N6-(dihydrolipoyl)lysine. (S)-2-Methylbutanoyl-CoA + Enzyme N6-(dihydrolipoyl)lysine <=> CoA + [Dihydrolipoyllysine-residue (2-methylpropanoyl)transferase] S-(2-methylbutanoyl)dihydrolipoyllysine (R03174, EC 2.3.1.168). Catalysed by 2-oxoisovalerate dehydrogenase E2 component (dihydrolipoyl transacylase): DBT.
- (S)-2-Methylbutanoyl-CoA => 2-Methylbut-2-enoyl-CoA. (S)-2-Methylbutanoyl-CoA + Acceptor <=> 2-Methylbut-2-enoyl-CoA + Reduced acceptor (R03172, EC 1.3.8.1, 1.3.8.5, 1.3.8.7). Catalysed by butyryl-CoA dehydrogenase: ACADS (142090071); acyl-CoA dehydrogenase: 142076356, ACADM; short-chain 2-methylacyl-CoA dehydrogenase: ACADSB (142084467).
- 2-Methylbut-2-enoyl-CoA => (2S,3S)-3-Hydroxy-2-methylbutanoyl-CoA. (2S,3S)-3-Hydroxy-2-methylbutanoyl-CoA <=> 2-Methylbut-2-enoyl-CoA + H2O (R04204, EC 4.2.1.17). Catalysed by enoyl-CoA hydratase: ECHS1 (142084015); enoyl-CoA hydratase / 3-hydroxyacyl-CoA dehydrogenase / 3,2-trans-enoyl-CoA isomerase: EHHADH (142085716); enoyl-CoA hydratase / long-chain 3-hydroxyacyl-CoA dehydrogenase: HADHA (142080011).
- (2S,3S)-3-Hydroxy-2-methylbutanoyl-CoA <=> 2-Methylacetoacetyl-CoA. (2S,3S)-3-Hydroxy-2-methylbutanoyl-CoA + NAD+ <=> 2-Methylacetoacetyl-CoA + NADH + H+ (R04203, EC 1.1.1.178, 1.1.1.35). Catalysed by 3-hydroxyacyl-CoA dehydrogenase: HADH (142082083); enoyl-CoA hydratase / 3-hydroxyacyl-CoA dehydrogenase / 3,2-trans-enoyl-CoA isomerase: EHHADH; 3-hydroxyacyl-CoA dehydrogenase / 3-hydroxy-2-methylbutyryl-CoA dehydrogenase: HSD17B10 (142074265).
- 2-Methylacetoacetyl-CoA => Propanoyl-CoA + Acetyl-CoA. Propanoyl-CoA + Acetyl-CoA <=> CoA + 2-Methylacetoacetyl-CoA (R00927, EC 2.3.1.16). Catalysed by acetyl-CoA acyltransferase 2: 142075073, 142076065; acetyl-CoA acyltransferase: HADHB (142080013); acetyl-CoA acyltransferase 1: ACAA1 (142079662).
- Acetyl-CoA <=> Acetoacetyl-CoA. 2 Acetyl-CoA <=> CoA + Acetoacetyl-CoA (R00238, EC 2.3.1.16, 2.3.1.9). Catalysed by acetyl-CoA C-acetyltransferase: ACAT1 (142077829), ACAT2 (142080580); acetyl-CoA acyltransferase 2: 142075073, 142076065; acetyl-CoA acyltransferase: HADHB; acetyl-CoA acyltransferase 1: ACAA1.
- Acetyl-CoA + Acetoacetyl-CoA => (S)-3-Hydroxy-3-methylglutaryl-CoA. (S)-3-Hydroxy-3-methylglutaryl-CoA + CoA <=> Acetyl-CoA + H2O + Acetoacetyl-CoA (R01978, EC 2.3.3.10). Catalysed by hydroxymethylglutaryl-CoA synthase: 142074695, HMGCS1 (142075715), HMGCS2 (142085282).
- [Dihydrolipoyllysine-residue (2-methylpropanoyl)transferase] S-(2-methylpropanoyl)dihydrolipoyllysine => 2-Methylpropanoyl-CoA + Enzyme N6-(dihydrolipoyl)lysine. 2-Methylpropanoyl-CoA + Enzyme N6-(dihydrolipoyl)lysine <=> CoA + [Dihydrolipoyllysine-residue (2-methylpropanoyl)transferase] S-(2-methylpropanoyl)dihydrolipoyllysine (R02662, EC 2.3.1.168). Catalysed by 2-oxoisovalerate dehydrogenase E2 component (dihydrolipoyl transacylase): DBT.
- 2-Methylpropanoyl-CoA => 2-Methylprop-2-enoyl-CoA. 2-Methylpropanoyl-CoA + Acceptor <=> 2-Methylprop-2-enoyl-CoA + Reduced acceptor (R02661, EC 1.3.8.1, 1.3.8.5, 1.3.8.7). Catalysed by butyryl-CoA dehydrogenase: ACADS; acyl-CoA dehydrogenase: 142076356, ACADM; short-chain 2-methylacyl-CoA dehydrogenase: ACADSB.
- 2-Methylprop-2-enoyl-CoA => (S)-3-Hydroxyisobutyryl-CoA. 2-Methylprop-2-enoyl-CoA + H2O <=> (S)-3-Hydroxyisobutyryl-CoA (R04224, EC 4.2.1.17). Catalysed by enoyl-CoA hydratase: ECHS1; enoyl-CoA hydratase / 3-hydroxyacyl-CoA dehydrogenase / 3,2-trans-enoyl-CoA isomerase: EHHADH; enoyl-CoA hydratase / long-chain 3-hydroxyacyl-CoA dehydrogenase: HADHA.
- (S)-3-Hydroxyisobutyryl-CoA => (S)-3-Hydroxyisobutyrate. (S)-3-Hydroxyisobutyryl-CoA + H2O <=> CoA + (S)-3-Hydroxyisobutyrate (R05064, EC 3.1.2.4). Catalysed by 3-hydroxyisobutyryl-CoA hydrolase: HIBCH (142083748).
- (S)-3-Hydroxyisobutyrate <=> (S)-Methylmalonate semialdehyde. (S)-3-Hydroxyisobutyrate + NAD+ <=> (S)-Methylmalonate semialdehyde + NADH + H+ (R05066, EC 1.1.1.31). Catalysed by 3-hydroxyisobutyrate dehydrogenase: HIBADH (142079389).
- (S)-Methylmalonate semialdehyde => Methylmalonate. (S)-Methylmalonate semialdehyde + NAD+ + H2O <=> Methylmalonate + NADH + H+ (R03869, EC 1.2.1.3). Catalysed by aldehyde dehydrogenase (NAD+): 142074302, 142076685, ALDH2 (142090160), ALDH3A2 (142090513); aldehyde dehydrogenase family 9 member A1: ALDH9A1 (142085125); aldehyde dehydrogenase family 7 member A1: ALDH7A1 (142075890).
- Methylmalonate => (R)-Methylmalonyl-CoA. Methylmalonate + CoA + ATP <=> (R)-Methylmalonyl-CoA + AMP + Diphosphate (R03383, EC 6.2.1.-). Catalysed by malonyl-CoA/methylmalonyl-CoA synthetase: ACSF3 (142087405).
- (S)-Methylmalonate semialdehyde => Methylmalonate. Methylmalonate + Hydrogen peroxide <=> (S)-Methylmalonate semialdehyde + Oxygen + H2O (R03871, EC 1.2.3.1). Catalysed by aldehyde oxidase: AOX1 (142083707).
- 3-Methylcrotonyl-CoA <=> 3-Hydroxyisovaleryl-CoA. 3-Hydroxyisovaleryl-CoA <=> 3-Methylcrotonyl-CoA + H2O (R04137, EC 4.2.1.17). Catalysed by enoyl-CoA hydratase: ECHS1; enoyl-CoA hydratase / 3-hydroxyacyl-CoA dehydrogenase / 3,2-trans-enoyl-CoA isomerase: EHHADH; enoyl-CoA hydratase / long-chain 3-hydroxyacyl-CoA dehydrogenase: HADHA.
- Acetoacetate <=> Acetoacetyl-CoA. Succinyl-CoA + Acetoacetate <=> Succinate + Acetoacetyl-CoA (R00410, EC 2.8.3.5). Catalysed by 3-oxoacid CoA-transferase: 142074941, OXCT1 (142075858).
- Acetoacetate => Acetoacetyl-CoA. ATP + Acetoacetate + CoA <=> AMP + Diphosphate + Acetoacetyl-CoA (R01357, EC 6.2.1.16). Catalysed by acetoacetyl-CoA synthetase: AACS (142090253).
- L-Valine <=> 3-Methyl-2-oxobutanoic acid. L-Valine + 2-Oxoglutarate <=> 3-Methyl-2-oxobutanoic acid + L-Glutamate (R01214, EC 2.6.1.42). Catalysed by branched-chain amino acid aminotransferase: 142074313, 142076683, BCAT1.
- (R)-3-Amino-2-methylpropanoate <=> 2-Methyl-3-oxopropanoate. (R)-3-Amino-2-methylpropanoate + Pyruvate <=> 2-Methyl-3-oxopropanoate + L-Alanine (R02050, EC 2.6.1.40). Catalysed by alanine-glyoxylate transaminase / (R)-3-amino-2-methylpropionate-pyruvate transaminase: AGXT2 (142075597).
- 2-Methyl-3-oxopropanoate => Propanoyl-CoA. 2-Methyl-3-oxopropanoate + CoA + NAD+ <=> Propanoyl-CoA + CO2 + NADH + H+ (R00922, EC 1.2.1.27). Catalysed by malonate-semialdehyde dehydrogenase (acetylating) / methylmalonate-semialdehyde dehydrogenase: ALDH6A1 (142082884).
- L-Isoleucine => (S)-3-Methyl-2-oxopentanoic acid. L-Isoleucine + H2O + Oxygen <=> (S)-3-Methyl-2-oxopentanoic acid + Ammonia + Hydrogen peroxide (R02197, EC 1.4.3.2). Catalysed by L-amino-acid oxidase: IL4I1 (142074163).
- L-Isoleucine <=> (S)-3-Methyl-2-oxopentanoic acid. L-Isoleucine + 2-Oxoglutarate <=> (S)-3-Methyl-2-oxopentanoic acid + L-Glutamate (R02199, EC 2.6.1.42). Catalysed by branched-chain amino acid aminotransferase: 142074313, 142076683, BCAT1.
- L-3-Aminoisobutanoate <=> (S)-Methylmalonate semialdehyde. L-3-Aminoisobutanoate + 2-Oxoglutarate <=> (S)-Methylmalonate semialdehyde + L-Glutamate (R04188, EC 2.6.1.22). Catalysed by 4-aminobutyrate aminotransferase / (S)-3-amino-2-methylpropionate transaminase: ABAT (142089033).

[Modules complete in this genome]
- Leucine degradation, leucine => acetoacetate + acetyl-CoA (M00036)
- Propanoyl-CoA metabolism, propanoyl-CoA => succinyl-CoA (M00741)
